One subsystem of EMBL GEMs Novosphingobium acidiphilum DSM 19966, a genome-scale metabolic model of Novosphingobium acidiphilum DSM 19966: 4 reactions and 4 genes.
The model file names no subsystems; reactions are grouped by the subsystem or pathway that their identifiers have in BiGG, VMH, KEGG or MetaCyc, so a group may be only a fragment of its pathway.

reaction | equation | compartment | EC | gene rule | PMID
2-oxoglutarate synthase (rev) | 2-Oxoglutarate + Coenzyme A + H+ + Oxidized ferredoxin -> CO2 + Succinyl-CoA + Reduced ferredoxin | cytosol | 1.2.7.3 | - | -
Pyruvate carboxylase | ATP + Bicarbonate + Pyruvate -> ADP + H+ + Oxaloacetate + Phosphate | cytosol | 6.4.1.1 | WP_028641572.1 and WP_028641573.1 | -
Pyruvate dehydrogenase (dihydrolipoamide dehydrogenase) reversible | Nicotinamide adenine dinucleotide + Dihydrolipoamide -> H+ + Nicotinamide adenine dinucleotide - reduced + Lipoamide | cytosol | 1.8.1.4 | WP_028640871.1 | -
Oxoglutarate dehydrogenase (lipoamide) | 2-Oxoglutarate + H+ + Lipoamide <-> CO2 + S Succinyldihydrolipoamide | cytosol | 1.2.4.2 | WP_028640873.1 | -

Subsystem: TCA cycle